EMBL GEMs Ilumatobacter coccineus YM16 304: Exchange and demand reactions
Organism: Ilumatobacter coccineus YM16 304
152 reactions.

Boundary reactions, extracellular space, both ways: D-Glucose; H2O; H+; 2 Hydroxymethyl phenol; 2-Oxobutanoate; 2-Phosphoglycolate; L-Leucine; 3-Methylbutanoic acid; L-alanine-D-glutamate-meso-2,6-diaminoheptanedioate; Chloride; 5-Dehydro-D-gluconate; 6-Phospho-D-gluconate; L-Arabinose; Acetaldehyde; Acetate; Choline; Phosphate; Acetyl-cystine-bimane; Adenosine; Ammonium; Acetamide; L-Asparagine; L-Serine; Allantoin; AMP; Maltose; N-Acetyl-D-glucosamine(anhydrous)N-Acetylmuramic acid; Fe3+; Arbutin; L-Lysine; L-Aspartate; Arsenite; Arsenate; Potassium; Cellobiose; Methanol; Alpha Methyl D glucoside; Beta Methylglucoside; Bimane; R R 2 3 Butanediol; Benzyl alcohol; Benzoate; Calcium; Catechol; Cellulose (n=6 repeating units); Choline sulfate; Citrate; Magnesium; Mn2+; Co2+; Zinc; Formate; Oxalate; CMP; CO2; Cu2+; Cu+; O2; L-Glutamate; Cytidine; Diacetyl; DAMP; Decanoate (n-C10:0); DCMP; Deoxycytidine; 2-Dehydro-3-deoxy-D-gluconate; DGMP; DTMP; Ethanesulfonate; Ethanesulfonate; Ethanol; H2; Fe2+; Enterochelin; D-Fructose; Glycerophosphoglycerol; D-Galactose; Beta D-Galactose; Reduced glutathione; D-Gluconate; D-Glucuronate; Beta-1,3/1,4-glucan (Barley, n=6, Glc beta1->3,4 Glc); Beta-1,3/1,4-glucan (Barley, n=4, Glc beta1->3,4 Glc); Glycerol 3-phosphate; Glycine betaine; Glycerol; GMP; Oxidized glutathione; Hydrogen peroxide; Guanine; Hydrogen sulfide; 3-hydroxycinnamic acid; 4-Hydroxyphenylacetate; Hydroquinone; Hypoxanthine; Taurine; Isobutyrate; Indole 3 acetaldehyde; L-Isoleucine; IMP; Myo-Inositol; Isethionic acid; Isethionate; Lactose; Laminaribiose; Maltoheptaose; D-Mannose 1-phosphate; Mannotetraose; Melibiose; L-Methionine; Molybdate; Methanesulfonate; Nitrite; UMP; Nitrate; Uridine; Undecaprenyl diphosphate galactose-rhamnose-mannose-abequose-acetyl; Octanoate (n-C8:0); Phthiocerol dimycocerosate A (Mtb); Propionate (n-C3:0); 1-Propanol; L-Prolinylglycine; Pyruvate; Sulfate; Urate; L-Valine; Raffinose; Ribitol; Spermidine; Urea; D-Ribose; Salmochelin-S4; Salicin; D-Sorbitol; Sulfoacetate; Sulfoacetate; D-tartrate; Thiamin; Thymidine; Trimethylamine; Trimethylamine N-oxide; Toluene; Trehalose; Thiosulfate; Xanthosine 5'-phosphate; Xylotriose; D-Xylose; Xylobiose; L-Xylulose.
Boundary reactions, cytosol, leaves the system: Bis-molybdopterin guanine dinucleotide; Heme O; Siroheme.